A KEGG organism pathway
Organism: Dickeya aquatica (Prokaryotes > Bacteria > Enterobacteria > Dickeya)
Derived from the reference map by orthology, which does not show that the pathway is active here.

Interactions and regulation (reference wiring, genes placed by orthology):
  C18G peptide activates phoQ.
  phoQ activates phoP.
  phoP induces expression of arnB, arnC, arnA, arnD, arnT, pmrL and pmrM.
  prtA group (prtA, prtG, prtB, prtC) inhibits LL-37.
  pmrB activates pmrA.
  pmrA induces expression of arnB, arnC, arnA, arnD, arnT, pmrL, pmrM and pmrC.
  sapA binds sapB.
  sapD binds sapB.
  sapF binds sapC.
  DAQ1742_03303 [cutF] activates cpxA.
  cpxA activates cpxR.
  cpxR induces expression of amiB/amiC, ldtC, degP, dsbA and ppiA.
  acrA/DAQ1742_03972 [acrA] binds acrB.
  The complex of acrA/DAQ1742_03972 [acrA] + acrB binds tolC/DAQ1742_00197 [tolC].
  lpxA activates KDO2-lipid A.
  dltD binds dltB.
  dltC binds D-Alanine.

Genes:
  phoQ (DAQ1742_02492): sensory histidine kinase in two-compoent regulatory system with PhoP [K07637; EC 2.7.13.3]
  phoP (DAQ1742_02491): DNA-binding response regulator in two-component regulatory system with PhoQ [K07660]
  eptB (DAQ1742_00044): Phosphoethanolamine transferase specific for the outer Kdo residue of lipopolysaccharide [K12975; EC 2.7.8.42]
  arnB (DAQ1742_04458): UDP-4-amino-4-deoxy-L-arabinose--oxoglutarate aminotransferase [K07806; EC 2.6.1.87]
  arnC (DAQ1742_04457): Polymyxin resistance protein ArnC, glycosyl transferase [K10012; EC 2.4.2.53]
  arnA (DAQ1742_04456): UDP-glucuronic acid oxidase (UDP-4-keto-hexauronic acid decarboxylating) / UDP-4-amino-4-deoxy-L-arabinose formyltransferase [K10011; EC 2.1.2.13, 1.1.1.305]
  arnD (DAQ1742_04455): undecaprenyl phosphate-alpha-L-Ara4FN (4-deoxy-4-formamido-L-arabinose) deformylase [K13014; EC 3.5.1.-]
  arnT (DAQ1742_04454): Polymyxin resistance protein ArnT, undecaprenyl phosphate-alpha-L-Ara4N transferase; Melittin resistance protein PqaB [K07264; EC 2.4.2.43]
  pmrL (DAQ1742_04453): Polymyxin resistance protein PmrL, sucrose-6 phosphate hydrolase [K12962]
  pmrM (DAQ1742_04452): Polymyxin resistance protein PmrM [K12963]
  pmrB (DAQ1742_04065): Sensor protein basS/pmrB [K07643; EC 2.7.13.3]
  pmrA (DAQ1742_04064): Transcriptional regulatory protein basR/pmrA [K07771]
  pmrC (DAQ1742_04063): phosphethanolamine transferase, LPS decoration [K03760; EC 2.7.8.43]
  sapA (DAQ1742_02694): Peptide transport periplasmic protein sapA (TC 3.A.1.5.5) [K19226]
  sapB (DAQ1742_02695): Peptide transport system permease protein SapB [K19227]
  sapC (DAQ1742_02696): Peptide transport system permease protein sapC (TC 3.A.1.5.5) [K19228]
  sapD (DAQ1742_02697): Peptide transport system ATP-binding protein SapD (TC 3.A.1.5.5) [K19229]
  sapF (DAQ1742_02698): Peptide transport system ATP-binding protein SapF [K19230]
  prtA (DAQ1742_02178): Secreted alkaline metalloproteinase, PrtA/B/C/G homolog [K01406; EC 3.4.24.40]
  prtG (DAQ1742_02170): Secreted alkaline metalloproteinase [K01406; EC 3.4.24.40]
  prtB (DAQ1742_02176): Secreted alkaline metalloproteinase [K01406; EC 3.4.24.40]
  prtC (DAQ1742_02177): Secreted alkaline metalloproteinase [K01406; EC 3.4.24.40]
  DAQ1742_03303: Copper homeostasis protein CutF precursor / Lipoprotein NlpE involeved in surface adhesion [K06079]
  cpxA (DAQ1742_00151): Copper sensory histidine kinase CpxA [K07640; EC 2.7.13.3]
  cpxR (DAQ1742_00152): Copper-sensing two-component system response regulator CpxR [K07662]
  amiB (DAQ1742_03947): N-acetylmuramoyl-L-alanine amidase [K01448; EC 3.5.1.28]
  amiC (DAQ1742_03350): N-acetylmuramoyl-L-alanine amidase [K01448; EC 3.5.1.28]
  ldtC (DAQ1742_02758): L,D-transpeptidase linking Lpp to murein, periplasmic [K19236]
  degP (DAQ1742_01023): serine endoprotease (protease Do), membrane-associated [K04771; EC 3.4.21.107]
  dsbA (DAQ1742_00020): Periplasmic thiol:disulfide interchange protein DsbA [K03673; EC 1.8.4.15]
  ppiA (DAQ1742_04118): Peptidyl-prolyl cis-trans isomerase PpiA precursor [K03767; EC 5.2.1.8]
  acrA (DAQ1742_03141): Acriflavin resistance protein A; Probable RND efflux membrane fusion protein [K03585]
  DAQ1742_03972: Membrane-fusion protein [K03585]
  acrB (DAQ1742_03142): RND efflux system, inner membrane transporter [K18138]
  tolC (DAQ1742_00417): Type I secretion outer membrane transport channel [K12340]
  DAQ1742_00197: Outer membrane efflux family protein [K12340]
  lpxA (DAQ1742_03313): Acyl-[acyl-carrier-protein]--UDP-N-acetylglucosamine O-acyltransferase [K00677; EC 2.3.1.129]
  dltA (DAQ1742_03281): D-alanine--poly(phosphoribitol) ligase subunit 1 [K03367; EC 6.1.1.13]
  vfmO (DAQ1742_04320): D-alanine--poly(phosphoribitol) ligase subunit 1 [K03367; EC 6.1.1.13]
  vfmP (DAQ1742_04321): D-alanine--poly(phosphoribitol) ligase subunit 1 [K03367; EC 6.1.1.13]
  dltB (DAQ1742_03282): D-alanyl transfer protein DltB [K03739]
  dltC (DAQ1742_03280): D-alanine carrier protein DltC [K14188; EC 6.1.1.13]
  dltD (DAQ1742_03284): Poly(glycerophosphate chain) D-alanine transfer protein DltD [K03740]

This pathway is Cationic antimicrobial peptide (CAMP) resistance - Dickeya aquatica.
KEGG pathway daq01503
Class: Human Diseases > Drug resistance: antimicrobial
